Pyridoxal 5'-phosphate salvage in Cettia cetti

Class: Cofactor metabolism. Proteins placed by automatic annotation (unreviewed entries).

Sub-pathway: pyridoxal 5'-phosphate from pyridoxal
Step 1 of 1: pyridoxal kinase (EC 2.7.1.35). Genes: Pdxk (CETCET_R10378, A0A7L3PX88)
  pyridoxal + ATP = pyridoxal 5'-phosphate + ADP + H(+) [RHEA:10224]
  pyridoxamine + ATP = pyridoxamine 5'-phosphate + ADP + H(+) [RHEA:25104]
  pyridoxine + ATP = pyridoxine 5'-phosphate + ADP + H(+) [RHEA:25108]

Sub-pathway: pyridoxal 5'-phosphate from pyridoxine 5'-phosphate
Step 1 of 1: pyridoxal 5'-phosphate synthase (EC 1.4.3.5). Genes: Pnpo (CETCET_R14144, A0A7L3PX65)
  pyridoxine 5'-phosphate + O2 = pyridoxal 5'-phosphate + H2O2 [RHEA:15149]
  pyridoxamine 5'-phosphate + O2 + H2O = pyridoxal 5'-phosphate + H2O2 + NH4(+) [RHEA:15817]
